One subsystem of EMBL GEMs Syntrophaceticus schinkii Sp3, a genome-scale metabolic model of Syntrophaceticus schinkii Sp3: 112 reactions and 29 genes.
The model file names no subsystems; reactions are grouped by the subsystem or pathway that their identifiers have in BiGG, VMH, KEGG or MetaCyc, so a group may be only a fragment of its pathway.

reaction | equation | compartment | EC | gene rule | PMID
3-oxoacyl-[acyl-carrier-protein] reductase (n-C4:0) | Acetoacetyl-ACP + H+ + NADPH <-> (3R)-3-Hydroxyacyl-[acyl-carrier protein] + NADP+ | cytosol | 1.1.1.100 | WP_084710883.1 | -
3-hydroxyacyl-[acyl-carrier-protein] dehydratase (n-C4:0) | (3R)-3-Hydroxyacyl-[acyl-carrier protein] -> But-2-enoyl-[acyl-carrier protein] + H2O | cytosol | 4.2.1.58 | WP_044664175.1 | -
Enoyl-[acyl-carrier-protein] reductase (NADH) (n-C4:0) | But-2-enoyl-[acyl-carrier protein] + H+ + NADH -> Butyryl-ACP (n-C4:0ACP) + NAD+ | cytosol | 2.3.1.- | WP_044664171.1 | -
3-oxoacyl-[acyl-carrier-protein] synthase (n-C6:0) | Butyryl-ACP (n-C4:0ACP) + H+ + Malonyl-[acyl-carrier protein] -> 3-Oxohexanoyl-[acyl-carrier protein] + Acyl carrier protein + CO2 | cytosol | 2.3.1.86 | WP_044664174.1 | -
3-oxoacyl-[acyl-carrier-protein] reductase (n-C6:0) | 3-Oxohexanoyl-[acyl-carrier protein] + H+ + NADPH <-> (R)-3-Hydroxyhexanoyl-[acyl-carrier protein] + NADP+ | cytosol | 2.3.1.86 | WP_084710883.1 | -
3-hydroxyacyl-[acyl-carrier-protein] dehydratase (n-C6:0) | (R)-3-Hydroxyhexanoyl-[acyl-carrier protein] -> H2O + Trans-Hex-2-enoyl-[acyl-carrier protein] | cytosol | 4.2.1.59 | WP_044664175.1 | -
Enoyl-[acyl-carrier-protein] reductase (NADH) (n-C6:0) | H+ + NADH + Trans-Hex-2-enoyl-[acyl-carrier protein] -> Hexanoyl-ACP (n-C6:0ACP) + NAD+ | cytosol | 2.3.1.- | WP_044664171.1 | -
3-oxoacyl-[acyl-carrier-protein] synthase (n-C8:0) | H+ + Hexanoyl-ACP (n-C6:0ACP) + Malonyl-[acyl-carrier protein] -> 3-Oxooctanoyl-[acyl-carrier protein] + Acyl carrier protein + CO2 | cytosol | 2.3.1.86 | WP_044664174.1 | -
3-oxoacyl-[acyl-carrier-protein] reductase (n-C8:0) | 3-Oxooctanoyl-[acyl-carrier protein] + H+ + NADPH <-> (R)-3-Hydroxyoctanoyl-[acyl-carrier protein] + NADP+ | cytosol | 2.3.1.86 | WP_084710883.1 | -
3-hydroxyacyl-[acyl-carrier-protein] dehydratase (n-C8:0) | (R)-3-Hydroxyoctanoyl-[acyl-carrier protein] -> H2O + Trans-Oct-2-enoyl-[acyl-carrier protein] | cytosol | 4.2.1.59 | WP_044664175.1 | -
Enoyl-[acyl-carrier-protein] reductase (NADH) (n-C8:0) | H+ + NADH + Trans-Oct-2-enoyl-[acyl-carrier protein] -> NAD+ + Octanoyl-ACP (n-C8:0ACP) | cytosol | 2.3.1.- | WP_044664171.1 | -
3-oxoacyl-[acyl-carrier-protein] synthase (n-C10:0) | H+ + Malonyl-[acyl-carrier protein] + Octanoyl-ACP (n-C8:0ACP) -> 3-Oxodecanoyl-[acyl-carrier protein] + Acyl carrier protein + CO2 | cytosol | 2.3.1.86 | WP_044664174.1 | -
3-oxoacyl-[acyl-carrier-protein] reductase (n-C10:0) | 3-Oxodecanoyl-[acyl-carrier protein] + H+ + NADPH <-> (R)-3-Hydroxydecanoyl-[acyl-carrier protein] + NADP+ | cytosol | 2.3.1.86 | WP_084710883.1 | -
3-hydroxyacyl-[acyl-carrier-protein] dehydratase (n-C10:0) | (R)-3-Hydroxydecanoyl-[acyl-carrier protein] -> H2O + Trans-Dec-2-enoyl-[acyl-carrier protein] | cytosol | 4.2.1.59 | WP_044664175.1 | -
Enoyl-[acyl-carrier-protein] reductase (NADH) (n-C10:0) | H+ + NADH + Trans-Dec-2-enoyl-[acyl-carrier protein] -> Decanoyl-ACP (n-C10:0ACP) + NAD+ | cytosol | 2.3.1.- | WP_044664171.1 | -
3-oxoacyl-[acyl-carrier-protein] synthase (n-C12:0) | Decanoyl-ACP (n-C10:0ACP) + H+ + Malonyl-[acyl-carrier protein] -> 3-Oxododecanoyl-[acyl-carrier protein] + Acyl carrier protein + CO2 | cytosol | 2.3.1.86 | WP_044664174.1 | -
3-oxoacyl-[acyl-carrier-protein] reductase (n-C12:0) | 3-Oxododecanoyl-[acyl-carrier protein] + H+ + NADPH <-> (R)-3-Hydroxydodecanoyl-[acyl-carrier protein] + NADP+ | cytosol | 2.3.1.86 | WP_084710883.1 | -
3-hydroxyacyl-[acyl-carrier-protein] dehydratase (n-C12:0) | (R)-3-Hydroxydodecanoyl-[acyl-carrier protein] -> H2O + Trans-Dodec-2-enoyl-[acyl-carrier protein] | cytosol | 4.2.1.59 | WP_044664175.1 | -
Enoyl-[acyl-carrier-protein] reductase (NADH) (n-C12:0) | H+ + NADH + Trans-Dodec-2-enoyl-[acyl-carrier protein] -> Dodecanoyl-ACP (n-C12:0ACP) + NAD+ | cytosol | 2.3.1.- | WP_044664171.1 | -
3-oxoacyl-[acyl-carrier-protein] synthase (n-C14:0) | Dodecanoyl-ACP (n-C12:0ACP) + H+ + Malonyl-[acyl-carrier protein] -> 3-Oxotetradecanoyl-[acyl-carrier protein] + Acyl carrier protein + CO2 | cytosol | 2.3.1.86 | WP_044664174.1 | -
3-oxoacyl-[acyl-carrier-protein] reductase (n-C14:0) | 3-Oxotetradecanoyl-[acyl-carrier protein] + H+ + NADPH <-> (R)-3-Hydroxytetradecanoyl-[acyl-carrier protein] + NADP+ | cytosol | 2.3.1.86 | WP_084710883.1 | -
3-hydroxyacyl-[acyl-carrier-protein] dehydratase (n-C14:0) | (R)-3-Hydroxytetradecanoyl-[acyl-carrier protein] -> H2O + Trans-Tetradec-2-enoyl-[acyl-carrier protein] | cytosol | 4.2.1.59 | WP_044664175.1 | -
Enoyl-[acyl-carrier-protein] reductase (NADH) (n-C14:0) | H+ + NADH + Trans-Tetradec-2-enoyl-[acyl-carrier protein] -> Myristoyl-ACP (n-C14:0ACP) + NAD+ | cytosol | 2.3.1.- | WP_044664171.1 | -
3-oxoacyl-[acyl-carrier-protein] synthase (n-C16:0) | H+ + Malonyl-[acyl-carrier protein] + Myristoyl-ACP (n-C14:0ACP) -> 3-Oxohexadecanoyl-[acyl-carrier protein] + Acyl carrier protein + CO2 | cytosol | 2.3.1.86 | WP_044664174.1 | -
3-oxoacyl-[acyl-carrier-protein] reductase (n-C16:0) | 3-Oxohexadecanoyl-[acyl-carrier protein] + H+ + NADPH <-> R-3-hydroxypalmitoyl-[acyl-carrier protein] + NADP+ | cytosol | 2.3.1.86 | WP_084710883.1 | -
3-hydroxyacyl-[acyl-carrier-protein] dehydratase (n-C16:0) | R-3-hydroxypalmitoyl-[acyl-carrier protein] -> H2O + Trans-Hexadec-2-enoyl-[acyl-carrier protein] | cytosol | 4.2.1.59 | WP_044664175.1 | -
Enoyl-[acyl-carrier-protein] reductase (NADH) (n-C16:0) | H+ + NADH + Trans-Hexadec-2-enoyl-[acyl-carrier protein] -> NAD+ + Palmitoyl-ACP (n-C16:0ACP) | cytosol | 1.3.1.9 | WP_044664171.1 | -
3-oxoacyl-[acyl-carrier-protein] synthase (n-C18:0) | H+ + Malonyl-[acyl-carrier protein] + Palmitoyl-ACP (n-C16:0ACP) -> 3-Oxooctadecanoyl-[acyl-carrier protein] + Acyl carrier protein + CO2 | cytosol | 2.3.1.41 | WP_044664174.1 | -
3-oxoacyl-[acyl-carrier-protein] reductase (n-C18:0) | 3-Oxooctadecanoyl-[acyl-carrier protein] + H+ + NADPH <-> (R)-3-Hydroxyoctadecanoyl-[acyl-carrier protein] + NADP+ | cytosol | 1.1.1.100 | WP_084710883.1 | -
3-hydroxyacyl-[acyl-carrier-protein] dehydratase (n-C18:0) | (R)-3-Hydroxyoctadecanoyl-[acyl-carrier protein] -> H2O + Trans-octadec-2-enoyl-[acyl-carrier protein] | cytosol | 4.2.1.61 | WP_044664175.1 | -
Enoyl-[acyl-carrier-protein] reductase (NADH) (n-C18:0) | H+ + NADH + Trans-octadec-2-enoyl-[acyl-carrier protein] -> NAD+ + Octadecanoyl-ACP (n-C18:0ACP) | cytosol | 1.3.1.9 | WP_044664171.1 | -
Acyl-[acyl-carrier-protein] synthetase (n-C14:0) | Acyl carrier protein + ATP + Tetradecanoate (n-C14:0) -> AMP + Myristoyl-ACP (n-C14:0ACP) + Diphosphate | cytosol | 6.2.1.20 | - | -
Acyl-[acyl-carrier-protein] synthetase  (n-C14:1) | Acyl carrier protein + ATP + Tetradecenoate (n-C14:1) -> AMP + Diphosphate + Cis-tetradec-7-enoyl-[acyl-carrier protein] (n-C14:1) | cytosol | 6.2.1.20 | - | -
3-oxoacyl-[acyl-carrier-protein] synthase (n-C16:1) | H+ + Malonyl-[acyl-carrier protein] + Cis-tetradec-7-enoyl-[acyl-carrier protein] (n-C14:1) -> 3-oxo-cis-palm-9-eoyl-[acyl-carrier protein] + Acyl carrier protein + CO2 | cytosol | 2.3.1.41 | WP_044664174.1 | -
3-oxoacyl-[acyl-carrier-protein] reductase (n-C16:1) | 3-oxo-cis-palm-9-eoyl-[acyl-carrier protein] + H+ + NADPH -> (R)-3-hydroxy-cis-palm-9-eoyl-[acyl-carrier protein] + NADP+ | cytosol | 1.1.1.100 | WP_084710883.1 | -
3-hydroxyacyl-[acyl-carrier-protein] dehydratase (n-C16:1) | (R)-3-hydroxy-cis-palm-9-eoyl-[acyl-carrier protein] -> H2O + Trans-3-cis-9-palmitoleoyl-[acyl-carrier protein] | cytosol | 4.2.1.61 | WP_044664175.1 | -
Enoyl-[acyl-carrier-protein] reductase (NADH) (n-C16:1) | H+ + NADH + Trans-3-cis-9-palmitoleoyl-[acyl-carrier protein] -> Cis-hexadec-9-enoyl-[acyl-carrier protein] (n-C16:1) + NAD+ | cytosol | 1.3.1.9 | WP_044664171.1 | -
3-oxoacyl-[acyl-carrier-protein] synthase (n-C18:1) | H+ + Cis-hexadec-9-enoyl-[acyl-carrier protein] (n-C16:1) + Malonyl-[acyl-carrier protein] -> 3-oxo-cis-vacc-11-enoyl-[acyl-carrier protein] + Acyl carrier protein + CO2 | cytosol | 2.3.1.179 | WP_044664174.1 | -
3-oxoacyl-[acyl-carrier-protein] reductase (n-C18:1) | 3-oxo-cis-vacc-11-enoyl-[acyl-carrier protein] + H+ + NADPH -> (R)-3-hydroxy-cis-vacc-11-enoyl-[acyl-carrier protein] + NADP+ | cytosol | 1.1.1.100 | WP_084710883.1 | -
3-hydroxyacyl-[acyl-carrier-protein] dehydratase (n-C18:1) | (R)-3-hydroxy-cis-vacc-11-enoyl-[acyl-carrier protein] -> H2O + Trans-3-cis-11-vacceoyl-[acyl-carrier protein] | cytosol | 4.2.1.61 | WP_044664175.1 | -
Enoyl-[acyl-carrier-protein] reductase (NADH) (n-C18:1) | H+ + NADH + Trans-3-cis-11-vacceoyl-[acyl-carrier protein] -> NAD+ + Cis-octadec-11-enoyl-[acyl-carrier protein] (n-C18:1) | cytosol | 1.3.1.9 | WP_044664171.1 | -
Acyl-[acyl-carrier-protein] synthetase  (n-C12:0) | Acyl carrier protein + ATP + Dodecanoate (n-C12:0) -> AMP + Dodecanoyl-ACP (n-C12:0ACP) + Diphosphate | cytosol | 6.2.1. | - | -
Acyl-[acyl-carrier-protein] synthetase  (n-C10:0) | Acyl carrier protein + ATP + Decanoate (n-C10:0) -> AMP + Decanoyl-ACP (n-C10:0ACP) + Diphosphate | cytosol | 6.2.1.20 | - | -
Acyl-[acyl-carrier-protein] synthetase  (n-C8:0) | Acyl carrier protein + ATP + Octanoate (n-C8:0) -> AMP + Octanoyl-ACP (n-C8:0ACP) + Diphosphate | cytosol | 6.2.1. | - | -
Trans-2-decenoyl-ACP isomerase | Trans-Dec-2-enoyl-[acyl-carrier protein] <-> Cis-dec-3-enoyl-[acyl-carrier protein] (n-C10:1) | cytosol | - | - | -
3-oxoacyl-[acyl-carrier-protein] synthase (n-C12:1) | Cis-dec-3-enoyl-[acyl-carrier protein] (n-C10:1) + H+ + Malonyl-[acyl-carrier protein] -> 3-oxo-cis-dodec-5-enoyl-[acyl-carrier protein] + Acyl carrier protein + CO2 | cytosol | 2.3.1.41 | WP_044664174.1 | -
3-oxoacyl-[acyl-carrier-protein] reductase (n-C12:1) | 3-oxo-cis-dodec-5-enoyl-[acyl-carrier protein] + H+ + NADPH -> (R)-3-hydroxy-cis-dodec-5-enoyl-[acyl-carrier protein] + NADP+ | cytosol | 1.1.1.100 | WP_084710883.1 | -
3-hydroxyacyl-[acyl-carrier-protein] dehydratase (n-C12:1) | (R)-3-hydroxy-cis-dodec-5-enoyl-[acyl-carrier protein] -> H2O + Trans-3-cis-5-dodecenoyl-[acyl-carrier protein] | cytosol | 4.2.1.61 | WP_044664175.1 | -
Enoyl-[acyl-carrier-protein] reductase (NADH) (n-C12:1) | H+ + NADH + Trans-3-cis-5-dodecenoyl-[acyl-carrier protein] -> Cis-dodec-5-enoyl-[acyl-carrier protein] (n-C12:1) + NAD+ | cytosol | 1.3.1.9 | WP_044664171.1 | -
3-oxoacyl-[acyl-carrier-protein] synthase (n-C14:1) | Cis-dodec-5-enoyl-[acyl-carrier protein] (n-C12:1) + H+ + Malonyl-[acyl-carrier protein] -> 3-oxo-cis-myristol-7-eoyl-[acyl-carrier protein] + Acyl carrier protein + CO2 | cytosol | 2.3.1.41 | WP_044664174.1 | -
3-oxoacyl-[acyl-carrier-protein] reductase (n-C14:1) | 3-oxo-cis-myristol-7-eoyl-[acyl-carrier protein] + H+ + NADPH -> (R)-3-hydroxy-cis-myristol-7-eoyl-[acyl-carrier protein] + NADP+ | cytosol | 1.1.1.100 | WP_084710883.1 | -
3-hydroxyacyl-[acyl-carrier-protein] dehydratase (n-C14:1) | (R)-3-hydroxy-cis-myristol-7-eoyl-[acyl-carrier protein] -> H2O + Trans-3-cis-7-myristoleoyl-[acyl-carrier protein] | cytosol | 4.2.1.61 | WP_044664175.1 | -
Enoyl-[acyl-carrier-protein] reductase (NADH) (n-C14:1) | H+ + NADH + Trans-3-cis-7-myristoleoyl-[acyl-carrier protein] -> NAD+ + Cis-tetradec-7-enoyl-[acyl-carrier protein] (n-C14:1) | cytosol | 1.3.1.9 | WP_044664171.1 | -
D-alanine-D-alanine ligase (reversible) | 2 D-Alanine + ATP <-> ADP + D-Alanyl-D-alanine + H+ + Phosphate | cytosol | 6.3.2.4 | WP_044665783.1 | -
UDP-N-acetylmuramoyl-L-alanyl-D-glutamyl-meso-2,6-diaminopimeloyl-D-alanyl-D-alanine synthetase | D-Alanyl-D-alanine + ATP + UDP-N-acetylmuramoyl-L-alanyl-D-gamma-glutamyl-meso-2,6-diaminopimelate -> ADP + H+ + Phosphate + UDP-N-acetylmuramoyl-L-alanyl-D-glutamyl-meso-2,6-diaminopimeloyl-D-alanyl-D-alanine | cytosol | 6.3.2.10 | WP_044665332.1 | -
Phospho-N-acetylmuramoyl-pentapeptide-transferase (meso-2,6-diaminopimelate) | Undecaprenyl phosphate + UDP-N-acetylmuramoyl-L-alanyl-D-glutamyl-meso-2,6-diaminopimeloyl-D-alanyl-D-alanine -> Undecaprenyl-diphospho-N-acetylmuramoyl-L-alanyl-D-glutamyl-meso-2,6-diaminopimeloyl-D-alanyl-D-alanine + UMP | cytosol | 2.7.8.13 | - | -
UDP-N-acetylglucosamine-N-acetylmuramyl-(pentapeptide)pyrophosphoryl-undecaprenol N-acetylglucosamine transferase | UDP-N-acetyl-D-glucosamine + Undecaprenyl-diphospho-N-acetylmuramoyl-L-alanyl-D-glutamyl-meso-2,6-diaminopimeloyl-D-alanyl-D-alanine -> H+ + Undecaprenyl-diphospho-N-acetylmuramoyl-(N-acetylglucosamine)-L-ala-D-glu-meso-2,6-diaminopimeloyl-D-ala-D-ala + UDP | cytosol | 2.4.1.227 | WP_044665329.1 | -
PBP substrate translocator | Undecaprenyl-diphospho-N-acetylmuramoyl-(N-acetylglucosamine)-L-ala-D-glu-meso-2,6-diaminopimeloyl-D-ala-D-ala [cytosol] <-> Undecaprenyl-diphospho-N-acetylmuramoyl-(N-acetylglucosamine)-L-ala-D-glu-meso-2,6-diaminopimeloyl-D-ala-D-ala [extracellular space] | several | - | WP_084710868.1 | -
Murein polymerizing transglycosylase 2 (three linked units) | Two linked disacharide pentapeptide murein units (uncrosslinked, middle of chain) + Undecaprenyl-diphospho-N-acetylmuramoyl-(N-acetylglucosamine)-L-ala-D-glu-meso-2,6-diaminopimeloyl-D-ala-D-ala -> H+ + Three linked disacharide pentapeptide murein units (uncrosslinked, middle of chain) + Undecaprenyl diphosphate | extracellular space | - | WP_084711116.1 | -
Murein crosslinking transpeptidase 1A:(A2pm->D-ala) (periplasm) | Three linked disacharide pentapeptide murein units (uncrosslinked, middle of chain) -> 2 D-Alanine + Three disacharide linked murein units (pentapeptide crosslinked tetrapeptide (A2pm->D-ala) tetrapeptide corsslinked tetrapeptide (A2pm->D-ala)) (middle of chain) | extracellular space | - | WP_084711116.1 | -
Murein D,D-carboxypeptidase (murein5px4px4p) (periplasm) | H2O + Three disacharide linked murein units (pentapeptide crosslinked tetrapeptide (A2pm->D-ala) tetrapeptide corsslinked tetrapeptide (A2pm->D-ala)) (middle of chain) -> D-Alanine + Three disacharide linked murein units (tetrapeptide crosslinked tetrapeptide (A2pm->D-ala) & tetrapeptide corsslinked tetrapeptide (A2pm->D-ala)) (middle of chain) | extracellular space | 3.4.16.4 | WP_044664812.1 or WP_052835678.1 | -
Murein polymerizing transglycosylase | 2 Undecaprenyl-diphospho-N-acetylmuramoyl-(N-acetylglucosamine)-L-ala-D-glu-meso-2,6-diaminopimeloyl-D-ala-D-ala -> 2 H+ + Two linked disacharide pentapeptide murein units (uncrosslinked, middle of chain) + 2 Undecaprenyl diphosphate | extracellular space | - | WP_084711116.1 | -
Murein crosslinking transpeptidase 1A:(A2pm->D-ala) (periplasm) | Two linked disacharide pentapeptide murein units (uncrosslinked, middle of chain) -> D-Alanine + Two disacharide linked murein units, pentapeptide crosslinked tetrapeptide (A2pm->D-ala) (middle of chain) | extracellular space | - | WP_084711116.1 | -
Murein D,D-carboxypeptidase (murein5px4p) (periplasm) | H2O + Two disacharide linked murein units, pentapeptide crosslinked tetrapeptide (A2pm->D-ala) (middle of chain) -> D-Alanine + Two disacharide linked murein units, tetrapeptide corsslinked tetrapeptide (A2pm->D-ala) (middle of chain) | extracellular space | 3.4.16.4 | WP_044664812.1 or WP_052835678.1 | -
Murein crosslinking transpeptidase 1B:(A2pm->A2pm) (periplasm) | Two linked disacharide pentapeptide murein units (uncrosslinked, middle of chain) -> D-Alanyl-D-alanine + Two disacharide linked murein units, pentapeptide corsslinked tripeptide (A2pm->A2pm) (middle of chain) | extracellular space | - | WP_084711116.1 | -
Murein D,D-carboxypeptidase (murein5p5p) (periplasm) | H2O + Two linked disacharide pentapeptide murein units (uncrosslinked, middle of chain) -> D-Alanine + Two linked disacharide pentapeptide and tetrapeptide murein units (uncrosslinked, middle of chain) | extracellular space | 3.4.16.4 | WP_044664812.1 or WP_052835678.1 | -
Murein D,D-carboxypeptidase (murein5p4p) (periplasm) | H2O + Two linked disacharide pentapeptide and tetrapeptide murein units (uncrosslinked, middle of chain) -> D-Alanine + Two linked disacharide tetrapeptide murein units (uncrosslinked, middle of chain) | extracellular space | 3.4.16.4 | WP_044664812.1 or WP_052835678.1 | -
Fatty-acid-CoA ligase (decanoate transport via vectoral Co-A coupling) | ATP [cytosol] + CoA [cytosol] + Decanoate (n-C10:0) [periplasm] + H+ [periplasm] -> AMP [cytosol] + Decanoyl-CoA (n-C10:0CoA) [cytosol] + H+ [cytosol] + Diphosphate [cytosol] | several | - | WP_044665609.1 | -
Fatty-acid-CoA thioesterase (decanoate) | Decanoyl-CoA (n-C10:0CoA) + H2O -> CoA + Decanoate (n-C10:0) + H+ | cytosol | 3.1.2.2 | - | -
Fatty-acid-CoA ligase (dodecanoate transport via vectoral Co-A coupling) | ATP [cytosol] + CoA [cytosol] + Dodecanoate (n-C12:0) [periplasm] + H+ [periplasm] -> AMP [cytosol] + Dodecanoyl-CoA (n-C12:0CoA) [cytosol] + H+ [cytosol] + Diphosphate [cytosol] | several | - | WP_044665609.1 | -
Fatty-acid-CoA thioesterase (dodecanoate) | Dodecanoyl-CoA (n-C12:0CoA) + H2O -> CoA + Dodecanoate (n-C12:0) + H+ | cytosol | 3.1.2.2 | - | -
Fatty-acid-CoA ligase (tetradecanoate transport via vectoral Co-A coupling) | ATP [cytosol] + CoA [cytosol] + H+ [periplasm] + Tetradecanoate (n-C14:0) [periplasm] -> AMP [cytosol] + H+ [cytosol] + Diphosphate [cytosol] + Tetradecanoyl-CoA (n-C14:0CoA) [cytosol] | several | - | WP_044665609.1 | -
Fatty-acid-CoA thioesterase (tetradecanoate) | H2O + Tetradecanoyl-CoA (n-C14:0CoA) -> CoA + H+ + Tetradecanoate (n-C14:0) | cytosol | 3.1.2.2 | - | -
Fatty-acid-CoA ligase (tetradecenoate transport via vectoral Co-A coupling) | ATP [cytosol] + CoA [cytosol] + H+ [periplasm] + Tetradecenoate (n-C14:1) [periplasm] -> AMP [cytosol] + H+ [cytosol] + Diphosphate [cytosol] + Tetradecenoyl-CoA (n-C14:1CoA) [cytosol] | several | - | WP_044665609.1 | -
Fatty-acid-CoA thioesterase (tetradecenoate) | H2O + Tetradecenoyl-CoA (n-C14:1CoA) -> CoA + H+ + Tetradecenoate (n-C14:1) | cytosol | - | - | -
Fatty-acid-CoA ligase (hexadecanoate transport via vectoral Co-A coupling) | ATP [cytosol] + CoA [cytosol] + H+ [periplasm] + Hexadecanoate (n-C16:0) [periplasm] -> AMP [cytosol] + H+ [cytosol] + Palmitoyl-CoA (n-C16:0CoA) [cytosol] + Diphosphate [cytosol] | several | - | WP_044665609.1 | -
Fatty-acid-CoA thioesterase (hexadecanoate) | H2O + Palmitoyl-CoA (n-C16:0CoA) -> CoA + H+ + Hexadecanoate (n-C16:0) | cytosol | 3.1.2.22 | - | -
Fatty-acid-CoA ligase (hexadecenoate transport via vectoral Co-A coupling) | ATP [cytosol] + CoA [cytosol] + H+ [periplasm] + Hexadecenoate (n-C16:1) [periplasm] -> AMP [cytosol] + H+ [cytosol] + Hexadecenoyl-CoA (n-C16:1CoA) [cytosol] + Diphosphate [cytosol] | several | - | WP_044665609.1 | -
Fatty-acid-CoA thioesterase (hexadecenoate) | H2O + Hexadecenoyl-CoA (n-C16:1CoA) -> CoA + H+ + Hexadecenoate (n-C16:1) | cytosol | - | - | -
Fatty-acid-CoA ligase (octadecanoate transport via vectoral Co-A coupling) | ATP [cytosol] + CoA [cytosol] + H+ [periplasm] + Octadecanoate (n-C18:0) [periplasm] -> AMP [cytosol] + H+ [cytosol] + Diphosphate [cytosol] + Stearoyl-CoA (n-C18:0CoA) [cytosol] | several | - | WP_044665609.1 | -
Fatty-acid-CoA thioesterase (octadecanoate) | H2O + Stearoyl-CoA (n-C18:0CoA) -> CoA + H+ + Octadecanoate (n-C18:0) | cytosol | 3.1.2.2 | - | -
Fatty-acid-CoA ligase (octadecenoate transport via vectoral Co-A coupling) | ATP [cytosol] + CoA [cytosol] + H+ [periplasm] + Octadecenoate (n-C18:1) [periplasm] -> AMP [cytosol] + H+ [cytosol] + Octadecenoyl-CoA (n-C18:1CoA) [cytosol] + Diphosphate [cytosol] | several | - | WP_044665609.1 | -
Fatty-acid-CoA thioesterase (octadecenoate) | H2O + Octadecenoyl-CoA (n-C18:1CoA) -> CoA + H+ + Octadecenoate (n-C18:1) | cytosol | - | - | -
Fatty-acid-CoA ligase (hexanoate transport via vectoral Co-A coupling) | ATP [cytosol] + CoA [cytosol] + H+ [periplasm] + Hexanoate (n-C6:0) [periplasm] -> AMP [cytosol] + H+ [cytosol] + Hexanoyl-CoA (n-C6:0CoA) [cytosol] + Diphosphate [cytosol] | several | - | WP_044665609.1 | -
Fatty-acid-CoA thioesterase (hexanoate) | H2O + Hexanoyl-CoA (n-C6:0CoA) -> CoA + H+ + Hexanoate (n-C6:0) | cytosol | - | - | -
Fatty-acid-CoA ligase (octanoate transport via vectoral Co-A coupling) | ATP [cytosol] + CoA [cytosol] + H+ [periplasm] + Octanoate (n-C8:0) [periplasm] -> AMP [cytosol] + H+ [cytosol] + Octanoyl-CoA (n-C8:0CoA) [cytosol] + Diphosphate [cytosol] | several | - | WP_044665609.1 | -
Fatty-acid-CoA thioesterase (octanoate) | H2O + Octanoyl-CoA (n-C8:0CoA) -> CoA + H+ + Octanoate (n-C8:0) | cytosol | - | - | -
Glucosamine-1-phosphate N-acetyltransferase | Acetyl-CoA + D-Glucosamine 1-phosphate -> N-Acetyl-D-glucosamine 1-phosphate + CoA + H+ | cytosol | 2.3.1.157 | WP_044663680.1 | -
UDP-N-acetylglucosamine diphosphorylase | N-Acetyl-D-glucosamine 1-phosphate + H+ + UTP -> Diphosphate + UDP-N-acetyl-D-glucosamine | cytosol | 2.7.7.23 | WP_044663680.1 | -
UDP-N-acetylglucosamine 1-carboxyvinyltransferase | Phosphoenolpyruvate + UDP-N-acetyl-D-glucosamine -> Phosphate + UDP-N-acetyl-3-O-(1-carboxyvinyl)-D-glucosamine | cytosol | 2.5.1.7 | WP_044665335.1 or WP_084711175.1 | -
UDP-N-acetylenolpyruvoylglucosamine reductase | H+ + NADPH + UDP-N-acetyl-3-O-(1-carboxyvinyl)-D-glucosamine -> NADP+ + UDP-N-acetylmuramate | cytosol | 1.3.1.98 | WP_044665328.1 | -
UDP-N-acetylmuramoyl-L-alanine synthetase | L-Alanine + ATP + UDP-N-acetylmuramate -> ADP + H+ + Phosphate + UDP-N-acetylmuramoyl-L-alanine | cytosol | 6.3.2.8 | - | -
UDP-N-acetylmuramoyl-L-alanyl-D-glutamate synthetase | ATP + D-Glutamate + UDP-N-acetylmuramoyl-L-alanine -> ADP + H+ + Phosphate + UDP-N-acetylmuramoyl-L-alanyl-D-glutamate | cytosol | 6.3.2.9 | WP_044665331.1 | -
UDP-N-acetylmuramoyl-L-alanyl-D-glutamyl-meso-2,6-diaminopimelate synthetase | Meso-2,6-Diaminoheptanedioate + ATP + UDP-N-acetylmuramoyl-L-alanyl-D-glutamate -> ADP + H+ + Phosphate + UDP-N-acetylmuramoyl-L-alanyl-D-gamma-glutamyl-meso-2,6-diaminopimelate | cytosol | 6.3.2.13 | WP_044665072.1 | -
Alpha-D-glucose cytidylyltransferase | CTP + D-Glucose 1-phosphate + H+ <-> Diphosphate + CDP-glucose | cytosol | 2.7.7.33 | - | -
CDP glucose 4 6 dehydratase | CDP-glucose -> H2O + CDP-4-dehydro-6-deoxy-D-glucose | cytosol | 4.2.1.45 | - | -
CDP 4 dehydro 6 deoxyglucose reductase | H+ + NADH + CDP-4-dehydro-6-deoxy-D-glucose -> H2O + NAD+ + CDP-4-dehydro-3-6-dideoxy-D-glucose | cytosol | - | - | -
CDP abequose synthase | H+ + NADH + CDP-4-dehydro-3-6-dideoxy-D-glucose -> NAD+ + CDP-abequose | cytosol | - | - | -
Glucose-1-phosphate thymidylyltransferase | DTTP + D-Glucose 1-phosphate + H+ -> DTDPglucose + Diphosphate | cytosol | 2.7.7.24 | - | -
DTDPglucose 4,6-dehydratase | DTDPglucose -> DTDP-4-dehydro-6-deoxy-D-glucose + H2O | cytosol | 4.2.1.46 | WP_044664078.1 or WP_044664579.1 or WP_044665769.1 or WP_084710903.1 | -
DTDP-4-dehydrorhamnose 3,5-epimerase | DTDP-4-dehydro-6-deoxy-D-glucose -> DTDP-4-dehydro-6-deoxy-L-mannose | cytosol | 5.1.3.13 | WP_044664576.1 | -
DTDP-4-dehydrorhamnose reductase | DTDP-4-dehydro-6-deoxy-L-mannose + H+ + NADPH -> DTDP-L-rhamnose + NADP+ | cytosol | 1.1.1.133 | WP_044664575.1 | -
UTP-glucose-1-phosphate uridylyltransferase (irreversible) | D-Glucose 1-phosphate + H+ + UTP -> Diphosphate + UDPglucose | cytosol | 2.7.7.9 | WP_044666055.1 | -
UDPglucose 6-dehydrogenase | H2O + 2 NAD+ + UDPglucose -> 3 H+ + 2 NADH + UDP-D-glucuronate | cytosol | 1.1.1.22 | WP_044664568.1 | -
Glutamine-fructose-6-phosphate transaminase | D-Fructose 6-phosphate + L-Glutamine -> D-Glucosamine 6-phosphate + L-Glutamate | cytosol | 2.6.1.16 | - | -
Phosphoglucosamine mutase | D-Glucosamine 1-phosphate <-> D-Glucosamine 6-phosphate | cytosol | 5.4.2.10 | WP_044665764.1 | -
Glutamate racemase | D-Glutamate <-> L-Glutamate | cytosol | 5.1.1.3 | WP_044666093.1 | -
Murein D,D-carboxypeptidase (murein5p3p) (periplasm) | H2O + Two linked disacharide pentapeptide and tripeptide murein units (uncrosslinked, middle of chain) -> D-Alanine + Two linked disacharide tetrapeptide and tripeptide murein units (uncrosslinked, middle of chain) | extracellular space | 3.4.16.4 | WP_044664812.1 or WP_052835678.1 | -
O-antigen Acetyl-Transferase | Acetyl-CoA + Undecaprenyl diphosphate galactose-rhamnose-mannose-abequose -> CoA + Undecaprenyl diphosphate galactose-rhamnose-mannose-abequose-acetyl | cytosol | - | - | -
Undecaprenyl-diphosphatase | H2O + Undecaprenyl diphosphate -> H+ + Phosphate + Undecaprenyl phosphate | cytosol | - | - | -
GDP-mannose phyrophosphatase | GDP-D-mannose + H2O -> GMP + 2 H+ + D-Mannose 1-phosphate | cytosol | 3.6.1.21 | - | -
Mannose-1-phosphate guanylyltransferase (GDP) | GDP + H+ + D-Mannose 1-phosphate -> GDP-D-mannose + Phosphate | cytosol | 2.7.7.22 | WP_044665290.1 | -

Genes: WP_044664175.1, WP_084710883.1, WP_044664174.1, WP_044665783.1, WP_044664171.1, WP_044665609.1, WP_044663680.1, WP_044666055.1, WP_044666093.1, WP_044665290.1, WP_084711116.1, WP_044664812.1, WP_052835678.1, WP_044665764.1, WP_044664576.1, WP_044664575.1, WP_044664078.1, WP_044664579.1, WP_044665769.1, WP_084710903.1, WP_044665072.1, WP_084710868.1, WP_044665335.1, WP_084711175.1, WP_044665329.1, WP_044665331.1, WP_044665328.1, WP_044664568.1, WP_044665332.1

Subsystem: Cell Envelope Biosynthesis